# Lipoic acid metabolism - Delftia sp. Cs1-4
KEGG pathway del00785
Organism: Delftia sp. Cs1-4 (Prokaryotes > Bacteria > Betaproteobacteria > Delftia)
Derived from the reference map by orthology, which does not show that the pathway is active here.
Class: Metabolism > Metabolism of cofactors and vitamins

Pyruvate oxidation, pyruvate => acetyl-CoA (module M00307, complete in this genome):
1) Pyruvate + Thiamin diphosphate => 2-(alpha-Hydroxyethyl)thiamine diphosphate. Pyruvate + Thiamin diphosphate <=> 2-(alpha-Hydroxyethyl)thiamine diphosphate + CO2 (R00014, EC 1.2.4.1). Catalysed by pyruvate dehydrogenase E1 component: DelCs14_2819, DelCs14_4164.
2) 2-(alpha-Hydroxyethyl)thiamine diphosphate + Enzyme N6-(lipoyl)lysine <=> [Dihydrolipoyllysine-residue acetyltransferase] S-acetyldihydrolipoyllysine + Thiamin diphosphate (R03270, EC 1.2.4.1). Catalysed by pyruvate dehydrogenase E1 component: DelCs14_2819, DelCs14_4164.
3) [Dihydrolipoyllysine-residue acetyltransferase] S-acetyldihydrolipoyllysine => Acetyl-CoA + Enzyme N6-(dihydrolipoyl)lysine. Acetyl-CoA + Enzyme N6-(dihydrolipoyl)lysine <=> CoA + [Dihydrolipoyllysine-residue acetyltransferase] S-acetyldihydrolipoyllysine (R02569, EC 2.3.1.12). Catalysed by pyruvate dehydrogenase E2 component (dihydrolipoyllysine-residue acetyltransferase): DelCs14_2820.
Alternative to steps 1-3: Pyruvate => Acetyl-CoA. Pyruvate + CoA + NAD+ <=> Acetyl-CoA + CO2 + NADH + H+ (R00209, EC 1.2.1.104). Catalysed by pyruvate dehydrogenase E1 component: DelCs14_2819, DelCs14_4164; dihydrolipoyl dehydrogenase: DelCs14_2782, DelCs14_2821, DelCs14_3326; pyruvate dehydrogenase E2 component (dihydrolipoyllysine-residue acetyltransferase): DelCs14_2820.
4) Enzyme N6-(dihydrolipoyl)lysine <=> Enzyme N6-(lipoyl)lysine. Enzyme N6-(dihydrolipoyl)lysine + NAD+ <=> Enzyme N6-(lipoyl)lysine + NADH + H+ (R07618, EC 1.8.1.4). Catalysed by dihydrolipoyl dehydrogenase: DelCs14_2782, DelCs14_2821, DelCs14_3326.

Lipoic acid biosynthesis, plants and bacteria, octanoyl-ACP => dihydrolipoyl-E2/H (module M00881, complete in this genome):
1) Octanoyl-[acp] => [Lipoyl-carrier protein E2]-N6-octanoyl-L-lysine. Octanoyl-[acp] + Lipoyl-carrier protein E2 <=> [Lipoyl-carrier protein E2]-N6-octanoyl-L-lysine + Acyl-carrier protein (R12427, EC 2.3.1.181). Catalysed by lipoyl(octanoyl) transferase: DelCs14_0424.
2) [Lipoyl-carrier protein E2]-N6-octanoyl-L-lysine => Enzyme N6-(dihydrolipoyl)lysine. [Lipoyl-carrier protein E2]-N6-octanoyl-L-lysine + [Fe-S] cluster scaffold protein carrying a [4Fe-4S]2+ cluster + 2 S-Adenosyl-L-methionine + 2 Reduced [2Fe-2S] ferredoxin + 8 H+ <=> Enzyme N6-(dihydrolipoyl)lysine + [Fe-S] cluster scaffold protein + 2 Hydrogen sulfide + 4 Fe2+ + 2 L-Methionine + 2 5'-Deoxyadenosine + 2 Oxidized [2Fe-2S] ferredoxin (R12423, EC 2.8.1.8). Catalysed by lipoyl synthase: DelCs14_0423.
3) From the substrate of step 1: Octanoyl-[acp] => [Glycine cleavage system H]-N6-octanoyl-L-lysine. Octanoyl-[acp] + Glycine cleavage system H <=> [Glycine cleavage system H]-N6-octanoyl-L-lysine + Acyl-carrier protein (R12428, EC 2.3.1.181). Catalysed by lipoyl(octanoyl) transferase: DelCs14_0424.
4) [Glycine cleavage system H]-N6-octanoyl-L-lysine => Dihydrolipoylprotein. [Glycine cleavage system H]-N6-octanoyl-L-lysine + [Fe-S] cluster scaffold protein carrying a [4Fe-4S]2+ cluster + 2 S-Adenosyl-L-methionine + 2 Reduced [2Fe-2S] ferredoxin + 8 H+ <=> Dihydrolipoylprotein + [Fe-S] cluster scaffold protein + 2 Hydrogen sulfide + 4 Fe2+ + 2 L-Methionine + 2 5'-Deoxyadenosine + 2 Oxidized [2Fe-2S] ferredoxin (R12424, EC 2.8.1.8). Catalysed by lipoyl synthase: DelCs14_0423.

Glycine cleavage system (module M00621, complete in this genome):
1) Glycine + Lipoylprotein <=> [Protein]-S8-aminomethyldihydrolipoyllysine + CO2 (R03425, EC 1.4.4.2). Catalysed by glycine cleavage system P protein (glycine dehydrogenase): DelCs14_2501.
2) [Protein]-S8-aminomethyldihydrolipoyllysine + Tetrahydrofolate <=> Dihydrolipoylprotein + 5,10-Methylenetetrahydrofolate + Ammonia (R04125, EC 2.1.2.10). Catalysed by glycine cleavage system T protein (aminomethyltransferase): DelCs14_2503.
3) Dihydrolipoylprotein <=> Lipoylprotein. Dihydrolipoylprotein + NAD+ <=> Lipoylprotein + NADH + H+ (R03815, EC 1.8.1.4). Catalysed by dihydrolipoyl dehydrogenase: DelCs14_2782, DelCs14_2821, DelCs14_3326.
4) From the substrate of step 2: Glycine + Tetrahydrofolate => Ammonia + 5,10-Methylenetetrahydrofolate. Glycine + Tetrahydrofolate + NAD+ <=> 5,10-Methylenetetrahydrofolate + Ammonia + CO2 + NADH + H+ (R01221, EC 1.4.1.27). Catalysed by glycine cleavage system P protein (glycine dehydrogenase): DelCs14_2501; dihydrolipoyl dehydrogenase: DelCs14_2782, DelCs14_2821, DelCs14_3326; glycine cleavage system T protein (aminomethyltransferase): DelCs14_2503; glycine cleavage system H protein: DelCs14_2502.

Further reactions:
2-Oxoglutarate + Thiamin diphosphate => 3-Carboxy-1-hydroxypropyl-ThPP. 2-Oxoglutarate + Thiamin diphosphate <=> 3-Carboxy-1-hydroxypropyl-ThPP + CO2 (R00621, EC 1.2.4.2). Catalysed by 2-oxoglutarate dehydrogenase E1 component: DelCs14_3328.
3-Carboxy-1-hydroxypropyl-ThPP + Enzyme N6-(lipoyl)lysine <=> [Dihydrolipoyllysine-residue succinyltransferase] S-succinyldihydrolipoyllysine + Thiamin diphosphate (R03316, EC 1.2.4.2). Catalysed by 2-oxoglutarate dehydrogenase E1 component: DelCs14_3328.
[Dihydrolipoyllysine-residue succinyltransferase] S-glutaryldihydrolipoyllysine => Enzyme N6-(dihydrolipoyl)lysine + Glutaryl-CoA. Glutaryl-CoA + Enzyme N6-(dihydrolipoyl)lysine <=> CoA + [Dihydrolipoyllysine-residue succinyltransferase] S-glutaryldihydrolipoyllysine (R02571, EC 2.3.1.61). Catalysed by 2-oxoglutarate dehydrogenase E2 component (dihydrolipoamide succinyltransferase): DelCs14_3327.
[Dihydrolipoyllysine-residue succinyltransferase] S-succinyldihydrolipoyllysine => Succinyl-CoA + Enzyme N6-(dihydrolipoyl)lysine. Succinyl-CoA + Enzyme N6-(dihydrolipoyl)lysine <=> CoA + [Dihydrolipoyllysine-residue succinyltransferase] S-succinyldihydrolipoyllysine (R02570, EC 2.3.1.61). Catalysed by 2-oxoglutarate dehydrogenase E2 component (dihydrolipoamide succinyltransferase): DelCs14_3327.

Modules complete in this genome:
Glycine cleavage system (M00621)
Pyruvate oxidation, pyruvate => acetyl-CoA (M00307)
Lipoic acid biosynthesis, plants and bacteria, octanoyl-ACP => dihydrolipoyl-E2/H (M00881)
